Gut microbiome atlas model msp_1670: Glycine, serine and threonine metabolism
Organism: unclassified Anaeroplasmataceae (metagenomic species pangenome msp_1670)
7 reactions.
The model file names no subsystems; reactions are grouped by the subsystem or pathway that their identifiers have in BiGG, VMH, KEGG or MetaCyc, so a group may be only a fragment of its pathway.

- ATP + L-Aspartate + H+ <=> ADP + 4-Phospho-L-aspartate in the cytosol. ATP:L-aspartate 4-phosphotransferase (EC 2.7.2.4), no gene assigned.
- NADP + Phosphate + L-Aspartate4-semialdehyde <=> NADPH + 4-Phospho-L-aspartate in the cytosol. L-Aspartate-4-semialdehyde:NADP+ oxidoreductase (phosphorylating) (EC 1.2.1.11), no gene assigned.
- H2O + O2 + Sarcosine => H2O2 + Glycine + Formaldehyde in the cytosol. Sarcosine:oxygen oxidoreductase (demethylating) (EC 1.5.3.1), no gene assigned.
- H2O + Glycine + 5-10-Methylenetetrahydrofolate <=> L-Serine + Tetrahydrofolate in the cytosol. 5,10-Methylenetetrahydrofolate:glycine hydroxymethyltransferase (EC 2.1.2.1), no gene assigned.
- L-Serine => NH3 + Pyruvate in the cytosol. L-serine ammonia-lyase (EC 4.2.1.13, 4.3.1.15, 4.3.1.17, 4.3.1.19), no gene assigned.
- L-Glutamate + L-Aspartate4-semialdehyde <=> 2-Oxoglutarate + L-2,4-Diaminobutyrate in the cytosol. L-2,4-diaminobutyrate:2-oxoglutarate 4-aminotransferase (EC 2.6.1.76), no gene assigned.
- H+ + L-2,4-Diaminobutyrate => CO2 + 1,3-Propanediamine in the cytosol. L-2,4-diaminobutanoate carboxy-lyase (EC 4.1.1.86), no gene assigned.